Organism: Streptomyces albireticuli. Proteins placed by automatic annotation (unreviewed entries).

Other members. Genes: pafA (CK936_29340, A0A2A2D201)

Pathway: protein pupylation (protein modification) in Streptomyces albireticuli.
